D-Amino acid metabolism - Chloracidobacterium validum
KEGG pathway cvl00470
Organism: Chloracidobacterium validum (Prokaryotes > Bacteria > Acidobacteriota > Chloracidobacterium)
Genes are placed on KEGG's reference pathway by orthology. The organism may not use every step.
Class: Metabolism > Metabolism of other amino acids

Reactions:
cis-4-Hydroxy-D-proline => 1-Pyrroline-4-hydroxy-2-carboxylate. cis-4-Hydroxy-D-proline + Oxygen <=> 1-Pyrroline-4-hydroxy-2-carboxylate + Hydrogen peroxide (R04221, EC 1.4.3.3). Catalysed by D-amino-acid oxidase: J8C06_08045.
D-Ornithine => 5-Amino-2-oxopentanoic acid. D-Ornithine + H2O + Oxygen <=> 5-Amino-2-oxopentanoic acid + Ammonia + Hydrogen peroxide (R02457, EC 1.4.3.3). Catalysed by D-amino-acid oxidase: J8C06_08045.
D-Arginine => 5-Guanidino-2-oxopentanoate. D-Arginine + H2O + Oxygen <=> 5-Guanidino-2-oxopentanoate + Ammonia + Hydrogen peroxide (R02923, EC 1.4.3.3). Catalysed by D-amino-acid oxidase: J8C06_08045.
L-Alanine <=> D-Alanine (R00401, EC 5.1.1.1). Catalysed by alanine racemase: alr (J8C06_00225).
D-Alanine => D-Alanyl-D-alanine. ATP + 2 D-Alanine <=> ADP + Orthophosphate + D-Alanyl-D-alanine (R01150, EC 6.3.2.4). Catalysed by D-alanine-D-alanine ligase: J8C06_06705.
D-Glutamine => D-Glutamate. D-Glutamine + H2O <=> D-Glutamate + Ammonia (R01579, EC 3.5.1.2). Catalysed by glutaminase: glsA (J8C06_09770); phosphoribosylformylglycinamidine synthase subunit PurQ / glutaminase: purQ (J8C06_00455).
D-Glutamate => UDP-N-acetylmuramoyl-L-alanyl-D-glutamate. ATP + UDP-N-acetylmuramoyl-L-alanine + D-Glutamate <=> ADP + Orthophosphate + UDP-N-acetylmuramoyl-L-alanyl-D-glutamate (R02783, EC 6.3.2.9). Catalysed by UDP-N-acetylmuramoylalanine--D-glutamate ligase: murD (J8C06_03580).
N-Acetyl-D-glutamate <=> N-Acetyl-L-glutamate (R13097, EC 5.1.1.25). Catalysed by L-Ala-D/L-Glu epimerase / N-acetyl-D-glutamate racemase: J8C06_00520.
L-Glutamate <=> D-Glutamate (R00260, EC 5.1.1.3). Catalysed by glutamate racemase: J8C06_01160.
D-Proline => 5-Aminopentanoate. 5-Aminopentanoate <=> D-Proline (R02825, EC 1.21.4.1). Catalysed by D-proline reductase (dithiol) PrdB: J8C06_14165.
D-Proline => 1-Pyrroline-2-carboxylate. D-Proline + Oxygen <=> 1-Pyrroline-2-carboxylate + Hydrogen peroxide (R02894, EC 1.4.3.3). Catalysed by D-amino-acid oxidase: J8C06_08045.
LL-2,6-Diaminoheptanedioate <=> meso-2,6-Diaminoheptanedioate (R02735, EC 5.1.1.7). Catalysed by diaminopimelate epimerase: J8C06_09070.
meso-2,6-Diaminoheptanedioate => L-Lysine. meso-2,6-Diaminoheptanedioate <=> L-Lysine + CO2 (R00451, EC 4.1.1.20). Catalysed by diaminopimelate decarboxylase: lysA (J8C06_04945).
